MapMan bin: Lipid metabolism > glycerolipid biosynthesis > phosphatidylcholine > acyl-CoA:lysophosphatidylcholine acyltransferase
Species: Saccharum spontaneum
Database: MapMan bin assignment (PLAZA 5.0)
Identifier: 5.2.5.6
Parent bin: Lipid metabolism > glycerolipid biosynthesis > phosphatidylcholine

Genes assigned to this bin (3):
- Sspon.04G0006410-1A
- Sspon.04G0006410-2B
- Sspon.04G0006410-3C
